EMBL GEMs Flexistipes sinusarabici DSM 4947: Lipopolysaccharide Biosynthesis / Recycling
Organism: Flexistipes sinusarabici DSM 4947
52 reactions and 25 genes.
The model file names no subsystems; reactions are grouped by the subsystem or pathway that their identifiers have in BiGG, VMH, KEGG or MetaCyc, so a group may be only a fragment of its pathway.

1. 3-deoxy -D-manno-octulosonic -acid 8-phosphate synthase (KDOPS), EC 2.5.1.55
   D-Arabinose 5-phosphate + H2O + Phosphoenolpyruvate => 3-Deoxy-D-manno-octulosonate 8-phosphate + Phosphate  (cytosol)
   Genes: WP_013886127.1

2. 3-deoxy-manno-octulosonate-8-phosphatase (KDOPP), EC 3.1.3.45
   H2O + 3-Deoxy-D-manno-octulosonate 8-phosphate => 3-Deoxy-D-manno-2-octulosonate + Phosphate  (cytosol)
   Genes: WP_013886129.1

3. 3-deoxy-manno-octulosonate cytidylyltransferase (KDOCT2), EC 2.7.7.38
   CTP + 3-Deoxy-D-manno-2-octulosonate => CMP-3-deoxy-D-manno-octulosonate + Diphosphate  (cytosol)
   Genes: WP_013886125.1

4. 3-deoxy-D-manno-octulosonic acid transferase (MOAT), EC 2.4.99.12
   CMP-3-deoxy-D-manno-octulosonate + 2,3,2'3'-Tetrakis(beta-hydroxymyristoyl)-D-glucosaminyl-1,6-beta-D-glucosamine 1,4'-bisphosphate => CMP + H+ + KDO-lipid IV(A)  (cytosol)
   Genes: WP_083816914.1

5. 3-deoxy-D-manno-octulosonic acid transferase (MOAT2), EC 2.4.99.13
   CMP-3-deoxy-D-manno-octulosonate + KDO-lipid IV(A) => CMP + H+ + KDO(2)-lipid IV(A)  (cytosol)
   Genes: WP_083816914.1

6. Endotoxin Synthesis (lauroyl transferase) (EDTXS1), EC 2.3.1.241
   Dodecanoyl-ACP (n-C12:0ACP) + KDO(2)-lipid IV(A) => Acyl carrier protein + KDO(2)-lipid IV(A) with laurate  (cytosol)

7. UDP-N-acetylglucosamine acyltransferase (UAGAAT), EC 2.3.1.129
   (R)-3-Hydroxytetradecanoyl-[acyl-carrier protein] + UDP-N-acetyl-D-glucosamine <=> Acyl carrier protein + UDP-3-O-(3-hydroxytetradecanoyl)-N-acetylglucosamine  (cytosol)
   Genes: WP_013887032.1 or (WP_013885329.1 and WP_013887032.1)

8. UDP-2-N-acetylglucose-2,3-diamine acyltransferase (UAGAATN)
   (R)-3-Hydroxytetradecanoyl-[acyl-carrier protein] + UDP-2-N-acetylglucose-2,3-diamine <=> Acyl carrier protein + H+ + UDP-3-N-(3-hydroxytetradecanoyl)-2-N-acetylglucosediamine  (cytosol)
   Genes: WP_013887032.1

9. UDP-3-N-2-N-acetylglucosediamine deacetylase (UHGADAN)
   H2O + UDP-3-N-(3-hydroxytetradecanoyl)-2-N-acetylglucosediamine => Acetate + UDP-3-N-(3-hydroxytetradecanoyl)-glucose-2,3-diamine  (cytosol)

10. UDP-3-N-(3-hydroxymyristoyl)glucosediamine 2-N-acyltransferase (U23GAATN)
   (R)-3-Hydroxytetradecanoyl-[acyl-carrier protein] + UDP-3-N-(3-hydroxytetradecanoyl)-glucose-2,3-diamine => Acyl carrier protein + H+ + UDP-2,3-bis(3-hydroxytetradecanoyl)glucosediamine  (cytosol)
   Genes: WP_013887034.1

11. Lipid A disaccaride synthase (glucosediaminyl) (LPADSSN)
   2,3-Bis(3-hydroxytetradecanoyl)-beta-D-glucosediamine 1-phosphate + UDP-2,3-bis(3-hydroxytetradecanoyl)glucosediamine => H+ + UDP + Lipid A Disaccharide (glucosediaminyl)  (cytosol)
   Genes: WP_013885712.1

12. Tetraacyldisaccharide 4'kinase (glucosediaminyl) (TDSKN)
   ATP + Lipid A Disaccharide (glucosediaminyl) => ADP + H+ + 2,3,2'3'-Tetrakis(beta-hydroxymyristoyl)-D-glucosaminyl-1,6-beta-D-glucosediaminyl 1,4'-bisphosphate  (cytosol)
   Genes: WP_083816848.1

13. 3-deoxy-D-manno-octulosonic acid transferase (glucosediaminyl) (MOATN)
   CMP-3-deoxy-D-manno-octulosonate + 2,3,2'3'-Tetrakis(beta-hydroxymyristoyl)-D-glucosaminyl-1,6-beta-D-glucosediaminyl 1,4'-bisphosphate => CMP + H+ + KDO-lipid IV(A) (glucosediaminyl)  (cytosol)
   Genes: WP_083816914.1

14. 3-deoxy-D-manno-octulosonic acid transferase (glucosediaminyl) (MOAT2N)
   CMP-3-deoxy-D-manno-octulosonate + KDO-lipid IV(A) (glucosediaminyl) => CMP + H+ + KDO(2)-lipid IV(A) (glucosediaminyl)  (cytosol)
   Genes: WP_083816914.1

15. Endotoxin Synthesis (lauroyl transferase) (glucosediaminyl) (EDTXS1N)
   Dodecanoyl-ACP (n-C12:0ACP) + KDO(2)-lipid IV(A) (glucosediaminyl) => Acyl carrier protein + KDO(2)-lipid IV(A) with laurate (glucosediaminyl)  (cytosol)

16. Endotoxin Synthesis (myristoyl transferase) (glucosediaminyl) (EDTXS2N)
   Myristoyl-ACP (n-C14:0ACP) + KDO(2)-lipid IV(A) with laurate (glucosediaminyl) => Acyl carrier protein + KDO(2)-lipid (A) (glucosediaminyl)  (cytosol)

17. Heptosyltransferase I (LPS core synthesis) (glucosediaminyl) (HEPT1N)
   ADP-L-glycero-D-manno-heptose + KDO(2)-lipid (A) (glucosediaminyl) => ADP + H+ + Heptosyl-kdo2-lipidA (glucosediaminyl)  (cytosol)

18. Heptosyltransferase II (LPS core synthesis) (glucosediaminyl) (HEPT2N)
   ADP-L-glycero-D-manno-heptose + Heptosyl-kdo2-lipidA (glucosediaminyl) => ADP + H+ + Heptosyl-heptosyl-kdo2-lipidA (glucosediaminyl)  (cytosol)
   Genes: WP_083816901.1

19. Glucosyltransferase (LPS core synthesis) (glucosediamine) (glucosyl-(1->4Hep1)-heptosyl-(1->3)-heptosyl-(1->5)-kdo2-lipidA) (GLCTR4N)
   UDPglucose + Heptosyl-heptosyl-kdo2-lipidA (glucosediaminyl) => H+ + UDP + Glucosyl-heptosyl-heptosyl-kdo2-lipidA (glucosediamine)  (cytosol)
   Genes: WP_083816831.1

20. Heptosyltransferase (LPS core synthesis) (glucosediamine) (heptosyl-(1->3Hep2)-glucosyl-(1->4Hep1)-heptosyl-(1->3)-heptosyl-(1->5)-kdo2-lipidA) (HEPT5N)
   ADP-L-glycero-D-manno-heptose + Glucosyl-heptosyl-heptosyl-kdo2-lipidA (glucosediamine) => ADP + H+ + Heptosyl-glucosyl-heptosyl-heptosyl-kdo2-lipidA (glucosediamine)  (cytosol)

21. Geobacter metallireucens modelified lipid A transport via ABC system (periplasm) (GM2LIPAabcpp)
   ATP [cytosol] + H2O [cytosol] + Heptosyl-glucosyl-heptosyl-heptosyl-kdo2-lipidA (glucosediamine) [cytosol] => ADP [cytosol] + H+ [cytosol] + Phosphate [cytosol] + Heptosyl-glucosyl-heptosyl-heptosyl-kdo2-lipidA (glucosediamine) [periplasm]
   Genes: WP_013885454.1

22. 4-amino-4-deoxy-L-arabinotransferase (LPS lipid A modification, periplasmic face of membrane)) (LA4NTGM2pp)
   Undecaprenyl phosphate-4-amino-4-deoxy-L-arabinose + Heptosyl-glucosyl-heptosyl-heptosyl-kdo2-lipidA (glucosediamine) => Undecaprenyl phosphate + 4-Amino-4-deoxy-L-arabinose modified core oligosaccharide lipid A (G. metallireducens, variant 2)  (periplasm)
   Genes: WP_013885471.1

23. G. metallireducens core lipid A transport via ABC system (periplasm to extracellular) (GM2LIPAabctex)
   ATP [cytosol] + H2O [cytosol] + 4-Amino-4-deoxy-L-arabinose modified core oligosaccharide lipid A (G. metallireducens, variant 2) [periplasm] => ADP [cytosol] + H+ [cytosol] + Phosphate [cytosol] + 4-Amino-4-deoxy-L-arabinose modified core oligosaccharide lipid A (G. metallireducens, variant 2) [extracellular space]

24. Undecaprenyl phosphate transport (cytoplasm to periplasm) (UDCPPtppi)
   Undecaprenyl phosphate [periplasm] => Undecaprenyl phosphate [cytosol]

25. UDP-N-2,N-3-di-(3-hydroxyacyl)glucosediamine pyrophosphatase (USHDN)
   H2O + UDP-2,3-bis(3-hydroxytetradecanoyl)glucosediamine => 2 H+ + UMP + 2,3-Bis(3-hydroxytetradecanoyl)-beta-D-glucosediamine 1-phosphate  (cytosol)

26. UDP-3-O-acetylglucosamine deacetylase (UHGADA), EC 3.5.1.108
   H2O + UDP-3-O-(3-hydroxytetradecanoyl)-N-acetylglucosamine => Acetate + UDP-3-O-(3-hydroxytetradecanoyl)-D-glucosamine  (cytosol)
   Genes: WP_013887213.1

27. UDP-3-O-(3-hydroxymyristoyl)glucosamine acyltransferase (U23GAAT), EC 2.3.1.191
   (R)-3-Hydroxytetradecanoyl-[acyl-carrier protein] + UDP-3-O-(3-hydroxytetradecanoyl)-D-glucosamine => Acyl carrier protein + H+ + UDP-2,3-bis(3-hydroxytetradecanoyl)glucosamine  (cytosol)
   Genes: WP_013887034.1

28. Lipid A disaccaride synthase (LPADSS), EC 2.4.1.182
   2,3-Bis(3-hydroxytetradecanoyl)-beta-D-glucosaminyl 1-phosphate + UDP-2,3-bis(3-hydroxytetradecanoyl)glucosamine => H+ + Lipid A Disaccharide + UDP  (cytosol)
   Genes: WP_013885712.1

29. Tetraacyldisaccharide 4'kinase (TDSK), EC 2.7.1.130
   ATP + Lipid A Disaccharide => ADP + H+ + 2,3,2'3'-Tetrakis(beta-hydroxymyristoyl)-D-glucosaminyl-1,6-beta-D-glucosamine 1,4'-bisphosphate  (cytosol)
   Genes: WP_083816848.1

30. UDP-sugar hydrolase (USHD), EC 3.6.1.54
   H2O + UDP-2,3-bis(3-hydroxytetradecanoyl)glucosamine => 2 H+ + 2,3-Bis(3-hydroxytetradecanoyl)-beta-D-glucosaminyl 1-phosphate + UMP  (cytosol)

31. Endotoxin Synthesis (myristoyl transferase) (EDTXS2), EC 2.3.1.243
   KDO(2)-lipid IV(A) with laurate + Myristoyl-ACP (n-C14:0ACP) => Acyl carrier protein + KDO(2)-lipid (A)  (cytosol)

32. Heptosyltransferase I (LPS core synthesis) (HEPT1), EC 2.4
   ADP-L-glycero-D-manno-heptose + KDO(2)-lipid (A) => ADP + H+ + Heptosyl-kdo2-lipidA  (cytosol)

33. Heptosyltransferase II (LPS core synthesis) (HEPT2), EC 2
   ADP-L-glycero-D-manno-heptose + Heptosyl-kdo2-lipidA => ADP + H+ + Heptosyl-heptosyl-kdo2-lipidA  (cytosol)
   Genes: WP_013887276.1 or WP_083816901.1

34. Glucosyltransferase (LPS core synthesis) (glucosyl-(1->4Hep1)-heptosyl-(1->3)-heptosyl-(1->5)-kdo2-lipidA) (GLCTR4)
   Heptosyl-heptosyl-kdo2-lipidA + UDPglucose => H+ + UDP + Glucosyl-heptosyl-heptosyl-kdo2-lipidA  (cytosol)
   Genes: WP_083816831.1

35. Heptosyltransferase (LPS core synthesis) (heptosyl-(1->3Hep2)-glucosyl-(1->4Hep1)-heptosyl-(1->3)-heptosyl-(1->5)-kdo2-lipidA) (HEPT5)
   ADP-L-glycero-D-manno-heptose + Glucosyl-heptosyl-heptosyl-kdo2-lipidA => ADP + H+ + Heptosyl-glucosyl-heptosyl-heptosyl-kdo2-lipidA  (cytosol)

36. Geobacter metallireucens modelified lipid A transport via ABC system (periplasm) (GM1LIPAabcpp)
   ATP [cytosol] + H2O [cytosol] + Heptosyl-glucosyl-heptosyl-heptosyl-kdo2-lipidA [cytosol] => ADP [cytosol] + H+ [cytosol] + Phosphate [cytosol] + Heptosyl-glucosyl-heptosyl-heptosyl-kdo2-lipidA [periplasm]
   Genes: WP_013885454.1

37. 4-amino-4-deoxy-L-arabinotransferase (LPS lipid A modification, periplasmic face of membrane)) (LA4NTGM1pp)
   Undecaprenyl phosphate-4-amino-4-deoxy-L-arabinose + Heptosyl-glucosyl-heptosyl-heptosyl-kdo2-lipidA => Undecaprenyl phosphate + 4-Amino-4-deoxy-L-arabinose modified core oligosaccharide lipid A (G. metallireducens, variant 1)  (periplasm)
   Genes: WP_013885471.1

38. G. metallireducens core lipid A transport via ABC system (periplasm to extracellular) (GM1LIPAabctex)
   ATP [cytosol] + H2O [cytosol] + 4-Amino-4-deoxy-L-arabinose modified core oligosaccharide lipid A (G. metallireducens, variant 1) [periplasm] => ADP [cytosol] + H+ [cytosol] + Phosphate [cytosol] + 4-Amino-4-deoxy-L-arabinose modified core oligosaccharide lipid A (G. metallireducens, variant 1) [extracellular space]

39. Lipid A transport via ABC system (periplasm) (LIPAabcpp)
   ATP [cytosol] + H2O [cytosol] + KDO(2)-lipid (A) [cytosol] => ADP [cytosol] + H+ [cytosol] + Phosphate [cytosol] + KDO(2)-lipid (A) [periplasm]
   Genes: WP_013885454.1 or WP_013887186.1

40. Phosphoethanolamine transferase (c-C16:1) (PETNT161pp)
   KDO(2)-lipid (A) + Phosphatidylethanolamine (dihexadec-9enoyl, n-C16:1) => 1,2-Diacyl-sn-glycerol (dihexadec-9-enoyl, n-C16:1) + Phosphoethanolamine KDO(2)-lipid (A)  (periplasm)

41. Phosphoethanolamine lipid A transport via vector (periplasm to extracellular) (ENLIPAtex)
   Phosphoethanolamine KDO(2)-lipid (A) [periplasm] => Phosphoethanolamine KDO(2)-lipid (A) [extracellular space]

42. Phosphoethanolamine transferase (c-C16:1) (PETNT181pp)
   KDO(2)-lipid (A) + Phosphatidylethanolamine (dioctadec-11-enoyl, n-C18:1) => 1,2-Diacyl-sn-glycerol (dioctadec-11-enoyl, n-C18:1) + Phosphoethanolamine KDO(2)-lipid (A)  (periplasm)

43. Sedoheptulose 7-phosphate isomerase (S7PI), EC 5.3.1.28
   Sedoheptulose 7-phosphate => D-Glycero-D-manno-heptose 7-phosphate  (cytosol)
   Genes: WP_013885846.1

44. D-glycero-D-manno-heptose 7-phosphate kinase (GMHEPK)
   ATP + D-Glycero-D-manno-heptose 7-phosphate => ADP + D-Glycero-D-manno-heptose 1,7-bisphosphate + H+  (cytosol)
   Genes: WP_013885847.1 or WP_013886149.1 or WP_013886160.1

45. D-glycero-D-manno-heptose 1,7-bisphosphate phosphatase (GMHEPPA)
   D-Glycero-D-manno-heptose 1,7-bisphosphate + H2O => D-Glycero-D-manno-heptose 1-phosphate + Phosphate  (cytosol)
   Genes: WP_013887143.1

46. D-glycero-D-manno-hepose 1-phosphate adenyltransferase (GMHEPAT), EC 2.7.7.70
   ATP + D-Glycero-D-manno-heptose 1-phosphate + H+ => ADP-D-glycero-D-manno-heptose + Diphosphate  (cytosol)
   Genes: WP_013885847.1 or WP_013886149.1 or WP_013886160.1

47. ADP-D-glycero-D-manno-heptose epimerase (AGMHE), EC 5.1.3.20
   ADP-D-glycero-D-manno-heptose => ADP-L-glycero-D-manno-heptose  (cytosol)
   Genes: WP_013886325.1

48. UDP-N-acetylglucosamine 3-dehydrogenase, NAD-dependent (UACGAMDH)
   NAD+ + UDP-N-acetyl-D-glucosamine <=> H+ + NADH + UDP-2-acetamido-2-deoxy-alpha-D-ribo-hexopyranos-3-ulose  (cytosol)
   Genes: WP_013887031.1

49. UDP-2-acetamido-2-deoxy-alpha-D-ribo-hexopyranos-3-ulose 3-aminotransferase (UACGAMOAT)
   L-Glutamate + UDP-2-acetamido-2-deoxy-alpha-D-ribo-hexopyranos-3-ulose <=> 2-Oxoglutarate + UDP-2-N-acetylglucose-2,3-diamine  (cytosol)
   Genes: WP_013887139.1

50. UDP-4''-ketopentose:UDP-4-amino-4-deoxy-L-arabinose aminotransferase (UDPKAAT), EC 2.6.1.87
   L-Glutamate + UDP-4-keto-pyranose <=> 2-Oxoglutarate + Uridine 5''-diphospho-{beta}-4-deoxy-4-amino-L-arabinose  (cytosol)
   Genes: WP_013885579.1

51. UDP-glucuronate C-4'' decarboxylase (UDPGDC), EC 1.1.1.305
   NAD+ + UDP-D-glucuronate => CO2 + NADH + UDP-4-keto-pyranose  (cytosol)

52. Transport (cytoplasm to periplasm) (ULA4Ntppi)
   Undecaprenyl phosphate-4-amino-4-deoxy-L-arabinose [cytosol] => Undecaprenyl phosphate-4-amino-4-deoxy-L-arabinose [periplasm]